Phytohormone action > brassinosteroid > perception and signal transduction > protein kinase (BIN2)
Asparagus officinalis, MapMan bin assignment (PLAZA 5.0)

Identifier: 11.3.2.3
Parent bin: Phytohormone action > brassinosteroid > perception and signal transduction

Genes assigned to this bin (2):
- evm.TU.AsparagusV1_05.1871.V1.1
- evm.TU.AsparagusV1_06.1282.V1.1
